Fatty acid beta-oxidation in Leeuwenhoekiella polynyae

Class: Lipid metabolism. Proteins placed by automatic annotation (unreviewed entries).

Member: 3-hydroxyacyl-CoA dehydrogenase (EC 1.1.1.35). Genes: DSM02_1415 (A0A4Q0PAT9)
  a (3S)-3-hydroxyacyl-CoA + NAD(+) = a 3-oxoacyl-CoA + NADH + H(+) [RHEA:22432]
